Alanine and Aspartate Metabolism in Citromicrobium bathyomarinum JL354
Subsystem of EMBL GEMs Citromicrobium bathyomarinum JL354, a genome-scale metabolic model of Citromicrobium bathyomarinum JL354. It holds 8 reactions and 7 genes.
The model file names no subsystems; reactions are grouped by the subsystem or pathway that their identifiers have in BiGG, VMH, KEGG or MetaCyc, so a group may be only a fragment of its pathway.

1. Alanine racemase, EC 5.1.1.1
   L-Alanine <-> D-Alanine  (cytosol)
   Genes: alr

2. L-alanine transaminase, EC 2.6.1.2
   2-Oxoglutarate + L-Alanine <-> L-Glutamate + Pyruvate  (cytosol)
   Genes: MMEL_RS0105405

3. Aspartate transaminase, EC 2.6.1.1
   2-Oxoglutarate + L-Aspartate <-> L-Glutamate + Oxaloacetate  (cytosol)
   Genes: MMEL_RS0107150

4. L-asparaginase, EC 3.5.1.38
   L-Asparagine + H2O -> L-Aspartate + Ammonium  (periplasm)
   Genes: MMEL_RS0112610

5. L-asparaginase, EC 3.5.1.38
   L-Asparagine + H2O -> L-Aspartate + Ammonium  (cytosol)
   Genes: MMEL_RS0105570 or MMEL_RS0112610

6. Asparagine synthase (glutamine-hydrolysing), EC 6.3.5.4
   L-Aspartate + ATP + L-Glutamine + H2O -> AMP + L-Asparagine + L-Glutamate + H+ + Diphosphate  (cytosol)
   Genes: MMEL_RS0109350

7. Asparagine synthetase, EC 6.3.1.1
   L-Aspartate + ATP + Ammonium -> AMP + L-Asparagine + H+ + Diphosphate  (cytosol)
   Genes: MMEL_RS0112610

8. L-aspartate oxidase, EC 1.4.3.2
   L-Aspartate + H2O + O2 -> Hydrogen peroxide + Ammonium + Oxaloacetate  (cytosol)
   Genes: nadB

Genes: alr, MMEL_RS0105405, MMEL_RS0105570, MMEL_RS0112610, MMEL_RS0109350, nadB, MMEL_RS0107150